One subsystem of EMBL GEMs Bacillus koreensis DSM 16467, a genome-scale metabolic model of Bacillus koreensis DSM 16467: 108 reactions and 108 genes.
The model file names no subsystems; reactions are grouped by the subsystem or pathway that their identifiers have in BiGG, VMH, KEGG or MetaCyc, so a group may be only a fragment of its pathway.

1. 4-Hydroxy-L-threonine kinase, EC 2.7.1
   4-Hydroxy-L-threonine + ATP -> ADP + H+ + O-Phospho-4-hydroxy-L-threonine  (cytosol)

2. Pyridoxine 5'-phosphate synthase
   1-deoxy-D-xylulose 5-phosphate + NAD+ + O-Phospho-4-hydroxy-L-threonine -> CO2 + H+ + 2 H2O + NADH + Pyridoxine 5'-phosphate + Phosphate  (cytosol)
   Genes: WP_053402787.1

3. Pyridoxine 5'-phosphate oxidase, EC 1.4.3.5
   O2 + Pyridoxine 5'-phosphate -> Hydrogen peroxide + Pyridoxal 5'-phosphate  (cytosol)
   Genes: WP_053403791.1

4. D-alanine transaminase
   D-Alanine + Pyridoxal 5'-phosphate -> Pyridoxamine 5'-phosphate + Pyruvate  (cytosol)

5. Hypothetical enyme, EC 3.1.3.74
   H2O + Pyridoxamine 5'-phosphate -> Phosphate + Pyridoxamine  (cytosol)
   Genes: WP_053403196.1

6. Pyridoxamine kinase, EC 2.7.1.35
   ATP + Pyridoxamine -> ADP + H+ + Pyridoxamine 5'-phosphate  (cytosol)

7. Pyridoxamine 5'-phosphate oxidase, EC 1.4.3.5
   H2O + O2 + Pyridoxamine 5'-phosphate -> Hydrogen peroxide + Ammonium + Pyridoxal 5'-phosphate  (cytosol)
   Genes: WP_053403791.1

8. 1-deoxy-D-xylulose 5-phosphate synthase, EC 2.2.1.7
   Glyceraldehyde 3-phosphate + H+ + Pyruvate -> CO2 + 1-deoxy-D-xylulose 5-phosphate  (cytosol)
   Genes: WP_053402178.1

9. 1-deoxy-D-xylulose reductoisomerase, EC 1.1.1.267
   1-deoxy-D-xylulose 5-phosphate + H+ + NADPH -> 2-C-methyl-D-erythritol 4-phosphate + NADP+  (cytosol)
   Genes: WP_053401676.1

10. 2-C-methyl-D-erythritol 4-phosphate cytidylyltransferase, EC 2.7.7.60
   2-C-methyl-D-erythritol 4-phosphate + CTP + H+ -> 4-(cytidine 5'-diphospho)-2-C-methyl-D-erythritol + Diphosphate  (cytosol)
   Genes: WP_053403256.1

11. 4-(cytidine 5'-diphospho)-2-C-methyl-D-erythritol kinase, EC 2.7.1.148
   4-(cytidine 5'-diphospho)-2-C-methyl-D-erythritol + ATP -> 2-phospho-4-(cytidine 5'-diphospho)-2-C-methyl-D-erythritol + ADP + H+  (cytosol)
   Genes: WP_053402915.1

12. 2-C-methyl-D-erythritol 2,4-cyclodiphosphate synthase, EC 4.6.1.12
   2-phospho-4-(cytidine 5'-diphospho)-2-C-methyl-D-erythritol -> 2-C-methyl-D-erythritol 2,4-cyclodiphosphate + CMP  (cytosol)
   Genes: WP_053403257.1

13. 2C-methyl-D-erythritol 2,4 cyclodiphosphate dehydratase
   2-C-methyl-D-erythritol 2,4-cyclodiphosphate + NADH -> 1-hydroxy-2-methyl-2-(E)-butenyl 4-diphosphate + H2O + NAD+  (cytosol)
   Genes: WP_053402100.1

14. 1-hydroxy-2-methyl-2-(E)-butenyl 4-diphosphate reductase (dmpp), EC 1.17.1.2
   H+ + 1-hydroxy-2-methyl-2-(E)-butenyl 4-diphosphate + NADH -> Dimethylallyl diphosphate + H2O + NAD+  (cytosol)
   Genes: WP_053402290.1 or WP_053402327.1

15. Dimethylallyltranstransferase, EC 2.5.1.1
   Dimethylallyl diphosphate + Isopentenyl diphosphate -> Geranyl diphosphate + Diphosphate  (cytosol)
   Genes: WP_053402332.1

16. Geranyltranstransferase, EC 2.5.1.10
   Geranyl diphosphate + Isopentenyl diphosphate -> Farnesyl diphosphate + Diphosphate  (cytosol)
   Genes: WP_053399410.1 or WP_053402332.1

17. Octaprenyl pyrophosphate synthase, EC 2.5.1.90
   Farnesyl diphosphate + 5 Isopentenyl diphosphate -> All-trans-Octaprenyl diphosphate + 5 Diphosphate  (cytosol)

18. 1,4-dihydroxy-2-naphthoate octaprenyltransferase
   1,4-Dihydroxy-2-naphthoate + All-trans-Octaprenyl diphosphate -> 2-Demethylmenaquinone 8 + CO2 + H+ + Diphosphate  (cytosol)

19. S-adenosylmethione:2-demethylmenaquinone methyltransferase
   2-Demethylmenaquinone 8 + S-Adenosyl-L-methionine -> S-Adenosyl-L-homocysteine + H+ + Menaquinone 8  (cytosol)
   Genes: WP_053401412.1

20. Isopentenyl-diphosphate D-isomerase, EC 5.3.3.2
   Isopentenyl diphosphate <-> Dimethylallyl diphosphate  (cytosol)
   Genes: WP_053402291.1

21. 1-hydroxy-2-methyl-2-(E)-butenyl 4-diphosphate reductase (ipdp), EC 1.17.1.2
   H+ + 1-hydroxy-2-methyl-2-(E)-butenyl 4-diphosphate + NADH -> H2O + Isopentenyl diphosphate + NAD+  (cytosol)
   Genes: WP_053402290.1 or WP_053402327.1

22. Thiazole phosphate synthesis
   ATP + L-Cysteine + 1-deoxy-D-xylulose 5-phosphate + L-Tyrosine -> 4-Methyl-5-(2-phosphoethyl)-thiazole + L-Alanine + AMP + CO2 + H+ + H2O + Diphosphate + 4-Hydroxy-benzyl alcohol  (cytosol)
   Genes: WP_053400705.1 and WP_053400830.1

23. Thiamine-phosphate diphosphorylase, EC 2.5.1.3
   2-Methyl-4-amino-5-hydroxymethylpyrimidine diphosphate + 4-Methyl-5-(2-phosphoethyl)-thiazole + H+ -> Diphosphate + Thiamin monophosphate  (cytosol)
   Genes: WP_053400701.1 or WP_053403449.1

24. Thiamine-phosphate kinase, EC 2.7.4.16
   ATP + Thiamin monophosphate -> ADP + Thiamine diphosphate  (cytosol)

25. Thiamin pyrophosphatase, EC 3.6.1.15
   H2O + Thiamine diphosphate -> H+ + Phosphate + Thiamin monophosphate  (cytosol)
   Genes: WP_053401211.1

26. Pyridoxine 5-phosphate phosphatase, EC 3.1.3.74
   H2O + Pyridoxine 5'-phosphate -> Phosphate + Pyridoxine  (cytosol)
   Genes: WP_053399420.1 or WP_053403196.1

27. Pyridoxine kinase, EC 2.7.1.35
   ATP + Pyridoxine -> ADP + H+ + Pyridoxine 5'-phosphate  (cytosol)

28. Acyl-carrier protein synthase, EC 2.7.8.7
   Apoprotein + CoA -> Acyl carrier protein + H+ + Adenosine 3',5'-bisphosphate  (cytosol)
   Genes: WP_053403431.1

29. 4-amino-4-deoxychorismate synthase, EC 2.6.1.85
   Chorismate + L-Glutamine -> 4-amino-4-deoxychorismate + L-Glutamate  (cytosol)
   Genes: WP_053402889.1 and WP_053402890.1

30. 4-aminobenzoate synthase, EC 4.1.3.38
   4-amino-4-deoxychorismate -> 4-Aminobenzoate + H+ + Pyruvate  (cytosol)
   Genes: WP_053401060.1 or WP_053402888.1

31. Dihydrofolate synthase, EC 6.3.2.17
   ATP + Dihydropteroate + L-Glutamate -> ADP + 7,8-Dihydrofolate + H+ + Phosphate  (cytosol)
   Genes: WP_053401055.1

32. Dihydrofolate reductase, EC 1.5.1.3
   7,8-Dihydrofolate + H+ + NADPH <-> NADP+ + 5,6,7,8-Tetrahydrofolate  (cytosol)
   Genes: WP_053399964.1 or WP_053401161.1

33. Glutamyl-tRNA synthetase, EC 6.1.1.24
   ATP + L-Glutamate + TRNA (Glu) -> AMP + L-Glutamyl-tRNA(Glu) + Diphosphate  (cytosol)
   Genes: WP_053403258.1

34. Glutamyl-tRNA reductase, EC 1.2.1.70
   L-Glutamyl-tRNA(Glu) + H+ + NADPH -> L-Glutamate 1-semialdehyde + NADP+ + TRNA (Glu)  (cytosol)
   Genes: WP_053400953.1

35. Glutamate-1-semialdehyde aminotransferase, EC 5.4.3.8
   L-Glutamate 1-semialdehyde <-> 5-Amino-4-oxopentanoate  (cytosol)
   Genes: WP_053400958.1 or WP_053403028.1

36. Porphobilinogen synthase, EC 4.2.1.24
   2 5-Amino-4-oxopentanoate -> H+ + 2 H2O + Porphobilinogen  (cytosol)
   Genes: WP_053400957.1

37. Hydroxymethylbilane synthase, EC 4.3.1.8
   H2O + 4 Porphobilinogen -> Hydroxymethylbilane + 4 Ammonium  (cytosol)
   Genes: WP_053400955.1

38. Uroporphyrinogen-III synthase, EC 4.2.1.75
   Hydroxymethylbilane -> H2O + Uroporphyrinogen III  (cytosol)
   Genes: WP_053400956.1

39. Uroporphyrinogen methyltransferase, EC 2.1.1.107
   2 S-Adenosyl-L-methionine + Uroporphyrinogen III -> 2 S-Adenosyl-L-homocysteine + Dihydrosirohydrochlorin + H+  (cytosol)
   Genes: WP_053400956.1

40. Sirohydrochlorin dehydrogenase (NAD), EC 1.3.1.76
   Dihydrosirohydrochlorin + NAD+ -> H+ + NADH + Sirohydrochlorin  (cytosol)
   Genes: WP_083446424.1

41. Sirohydrochlorin ferrochelatase, EC 4.99.1.4
   Fe2+ + Sirohydrochlorin -> 3 H+ + Siroheme  (cytosol)
   Genes: WP_083446424.1

42. Uroporphyrinogen decarboxylase (uroporphyrinogen III), EC 4.1.1.37
   4 H+ + Uroporphyrinogen III -> 4 CO2 + Coproporphyrinogen III  (cytosol)
   Genes: WP_053399373.1

43. Coproporphyrinogen oxidase (O2 required), EC 1.3.3.3
   Coproporphyrinogen III + 2 H+ + O2 -> 2 CO2 + 2 H2O + Protoporphyrinogen IX  (cytosol)
   Genes: WP_053400724.1 or WP_053402062.1

44. Protoporphyrinogen oxidase (aerobic), EC 1.3.3.4
   1.5 O2 + Protoporphyrinogen IX -> 3 H2O + Protoporphyrin  (cytosol)
   Genes: WP_053401189.1 or WP_053403731.1

45. Ferrochelatase, EC 4.99.1.1
   Fe2+ + Protoporphyrin -> 2 H+ + Protoheme  (cytosol)

46. S-adenosylmethione:2-demthylmenaquinole methyltransferase (menaquinone 8), EC 2.1.1.163
   2-Demethylmenaquinol 8 + S-Adenosyl-L-methionine -> S-Adenosyl-L-homocysteine + H+ + Menaquinol 8  (cytosol)
   Genes: WP_053401412.1 or WP_053401748.1

47. 5-amino-6-(5-phosphoribosylamino)uracil reductase, EC 1.1.1.193
   5-Amino-6-(5'-phosphoribosylamino)uracil + H+ + NADPH -> 5-Amino-6-(5'-phosphoribitylamino)uracil + NADP+  (cytosol)
   Genes: WP_053400095.1

48. Pyrimidine phosphatase, EC 3.1.3.-
   5-Amino-6-(5'-phosphoribitylamino)uracil + H2O -> 4-(1-D-Ribitylamino)-5-aminouracil + Phosphate  (cytosol)

49. Riboflavin synthase, EC 2.5.1.78
   4-(1-D-Ribitylamino)-5-aminouracil + 3,4-dihydroxy-2-butanone 4-phosphate -> 6,7-Dimethyl-8-(1-D-ribityl)lumazine + 2 H2O + Phosphate  (cytosol)
   Genes: WP_053399700.1 or (WP_053399698.1 and WP_053399700.1)

50. Riboflavin synthase, EC 2.5.1.9
   2 6,7-Dimethyl-8-(1-D-ribityl)lumazine -> 4-(1-D-Ribitylamino)-5-aminouracil + Riboflavin  (cytosol)
   Genes: WP_053399700.1 or (WP_053399698.1 and WP_053399700.1)

51. Flavin reductase, EC 1.5.1.41
   H+ + NADPH + Riboflavin -> NADP+ + Reduced riboflavin  (cytosol)
   Genes: WP_053402519.1

52. Flavin reductase (NAD), EC 1.5.1.41
   H+ + NADH + Riboflavin -> NAD+ + Reduced riboflavin  (cytosol)
   Genes: WP_053402519.1

53. Riboflavin kinase, EC 2.7.1.26
   ATP + Riboflavin -> ADP + FMN + H+  (cytosol)
   Genes: WP_053401666.1

54. FMN adenylyltransferase, EC 2.7.7.2
   ATP + FMN + H+ -> FAD + Diphosphate  (cytosol)
   Genes: WP_053401666.1

55. FMN reductase, EC 1.5.1.42
   FMN + H+ + NADH -> Reduced FMN + NAD+  (cytosol)
   Genes: WP_053401331.1

56. Aspartate 1-decarboxylase, EC 4.1.1.15
   L-Aspartate + H+ -> Beta-Alanine + CO2  (cytosol)
   Genes: WP_053399801.1

57. Pantothenate synthase, EC 6.3.2.1
   Beta-Alanine + ATP + (R)-Pantoate -> AMP + H+ + (R)-Pantothenate + Diphosphate  (cytosol)
   Genes: WP_053399800.1

58. Pantothenate kinase, EC 2.7.1.33
   ATP + (R)-Pantothenate -> D-4'-Phosphopantothenate + ADP + H+  (cytosol)
   Genes: WP_053400384.1 or WP_053402893.1

59. L-aspartate oxidase, EC 1.4.3.16
   L-Aspartate + O2 -> H+ + Hydrogen peroxide + Iminoaspartate  (cytosol)
   Genes: WP_083446482.1

60. Quinolinate synthase, EC 2.5.1.72
   Dihydroxyacetone phosphate + Iminoaspartate -> 2 H2O + Phosphate + Quinolinate  (cytosol)
   Genes: WP_053401000.1

61. Nicotinate-nucleotide diphosphorylase (carboxylating), EC 2.4.2.19
   2 H+ + 5-Phospho-alpha-D-ribose 1-diphosphate + Quinolinate -> CO2 + Nicotinate D-ribonucleotide + Diphosphate  (cytosol)
   Genes: WP_053401056.1

62. Biotin synthase, EC 2.8.1.6
   Dethiobiotin + 2 Sulfur <-> Biotin + Hydrogen sulfide  (cytosol)

63. Cobinamide adenyltransferase, EC 2.5.1.17
   ATP + Cobinamide + H+ <-> Adenosyl cobinamide + Inorganic triphosphate  (cytosol)
   Genes: WP_053401632.1

64. Cob(I)alamin adenosyltransferase, EC 2.5.1.17
   ATP + Cob(I)alamin + H+ <-> Adenosylcobalamin + Inorganic triphosphate  (cytosol)
   Genes: WP_053401632.1

65. Cobinamide adenyltransferase
   ATP + Cobinamide + H2O -> Adenosyl cobinamide + Phosphate + Diphosphate  (cytosol)
   Genes: WP_053401632.1

66. Cob(I)alamin adenosyltransferase, EC 2.5.1.17
   ATP + Cob(I)alamin + H2O -> Adenosylcobalamin + Phosphate + Diphosphate  (cytosol)
   Genes: WP_053401632.1

67. Cyclic pyranopterin monophosphate synthase, EC 4.1.99.18
   GTP + H2O -> Cyclic pyranopterin monophosphate + Diphosphate  (cytosol)
   Genes: WP_053402147.1 and WP_053402943.1

68. Molybdopterin synthase
   Cyclic pyranopterin monophosphate + Cu2+ + 2 MoaD Protein with thiocarboxylate -> 5 H+ + 2 MoaD Protein with carboxylate + Molybdopterin  (cytosol)
   Genes: WP_053399423.1 and WP_053399424.1

69. Molybdopterin synthase sulfurylase
   ATP + H+ + MoaD Protein with carboxylate -> MoaD Protein with bound AMP + Diphosphate  (cytosol)
   Genes: WP_053401020.1

70. MoaD sulfuration (nadh, assumed)
   IscS with bound sulfur + MoaD Protein with bound AMP + NADH -> AMP + IscS sulfur acceptor protein + MoaD Protein with thiocarboxylate + NAD+  (cytosol)
   Genes: WP_053399424.1 and WP_053401023.1

71. ISC Cysteine desulfuration
   L-Cysteine + IscS sulfur acceptor protein -> L-Alanine + IscS with bound sulfur  (cytosol)
   Genes: WP_053401023.1

72. Molybdopterin adenylyltransferase, EC 2.7.7.75
   ATP + H+ + Molybdopterin -> Adenylated molybdopterin + Diphosphate  (cytosol)
   Genes: WP_053400840.1

73. Bis-molybdenum cofactor synthase
   Molybdenum cofactor + Adenylated molybdopterin -> AMP + Bis-molybdenum cofactor + Cu2+  (cytosol)
   Genes: WP_053400077.1

74. Bis-molybdopterin guanine dinucleotide synthase (single GDP)
   Bis-molybdenum cofactor + GTP + H+ -> Bis-molybdopterin mono-guanine dinucleotide + Diphosphate  (cytosol)
   Genes: WP_053402124.1 or (WP_053402124.1 and WP_083446356.1)

75. Bis-molybdopterin guanine dinucleotide synthase
   Bis-molybdopterin mono-guanine dinucleotide + GTP + H+ -> Bis-molybdopterin guanine dinucleotide + Diphosphate  (cytosol)
   Genes: WP_053402124.1 or (WP_053402124.1 and WP_083446356.1)

76. Molybdenum cofactor synthase
   2 H+ + Molybdate + Adenylated molybdopterin -> AMP + Cu2+ + H2O + Molybdenum cofactor  (cytosol)
   Genes: WP_053400077.1

77. 3,4-Dihydroxy-2-butanone-4-phosphate synthase, EC 4.1.99.12
   D-Ribulose 5-phosphate -> 3,4-dihydroxy-2-butanone 4-phosphate + Formate + H+  (cytosol)
   Genes: WP_053399699.1

78. 2 3 dihydroxybenzoylserine hydrolase
   2,3-dihydroxybenzoylserine + H2O -> 2,3-Dihydroxybenzoate + H+ + L-Serine  (cytosol)

79. 2,3-dihydroxybenzoate adenylate synthase, EC 2.7.7.58
   2,3-Dihydroxybenzoate + ATP + H+ -> (2,3-Dihydroxybenzoyl)adenylate + Diphosphate  (cytosol)

80. Enterochelin synthase
   3 (2,3-Dihydroxybenzoyl)adenylate + 3 L-seryl-AMP -> 6 AMP + Enterochelin + 9 H+  (cytosol)

81. (L-seryl)adenylate synthase
   ATP + H+ + L-Serine <-> Diphosphate + L-seryl-AMP  (cytosol)

82. GDP diphosphokinase, EC 2.7.6.5
   ATP + GDP -> AMP + H+ + Guanosine 3',5'-bis(diphosphate)  (cytosol)
   Genes: WP_053401905.1

83. Guanosine-3',5'-bis(diphosphate) 3'-diphosphatase, EC 3.1.7.2
   H2O + Guanosine 3',5'-bis(diphosphate) -> GDP + Diphosphate  (cytosol)
   Genes: WP_053401905.1

84. Glutathione oxidoreductase, EC 1.8.1.7
   Oxidized glutathione + H+ + NADPH <-> 2 Reduced glutathione + NADP+  (cytosol)

85. GTP cyclohydrolase I, EC 3.5.4.16
   GTP + H2O -> 2-Amino-4-hydroxy-6-(erythro-1,2,3-trihydroxypropyl)dihydropteridine triphosphate + Formate + H+  (cytosol)
   Genes: WP_053399674.1 or WP_053402299.1

86. Dihydroneopterin triphosphate pyrophosphatase, EC 3.6.1.67
   2-Amino-4-hydroxy-6-(erythro-1,2,3-trihydroxypropyl)dihydropteridine triphosphate + H2O -> Dihydroneopterin monophosphate + H+ + Diphosphate  (cytosol)
   Genes: WP_053400765.1 or WP_053401211.1 or WP_053401817.1 or WP_053402333.1 or WP_053402875.1

87. Dihydroneopterin monophosphate dephosphorylase, EC 3.6.1.-
   Dihydroneopterin monophosphate + H2O -> Dihydroneopterin + Phosphate  (cytosol)
   Genes: WP_053401530.1 or WP_053402333.1

88. GTP diphosphokinase, EC 2.7.6.5
   ATP + GTP -> AMP + Guanosine 3'-diphosphate 5'-triphosphate + H+  (cytosol)
   Genes: WP_053399464.1 or WP_053401016.1 or WP_053401905.1 or WP_053402666.1

89. Guanosine 3'-diphosphate 5'-triphosphate 3'-diphosphatase, EC 3.1.7.2
   Guanosine 3'-diphosphate 5'-triphosphate + H2O -> GTP + Diphosphate  (cytosol)
   Genes: WP_053401905.1

90. Hydroxyethylthiazole kinase, EC 2.7.1.50
   4-Methyl-5-(2-hydroxyethyl)-thiazole + ATP -> 4-Methyl-5-(2-phosphoethyl)-thiazole + ADP + H+  (cytosol)
   Genes: WP_053403450.1

91. Hydroxymethylpyrimidine kinase (ATP), EC 2.7.1.49
   4-Amino-5-hydroxymethyl-2-methylpyrimidine + ATP -> 4-Amino-2-methyl-5-phosphomethylpyrimidine + ADP + H+  (cytosol)
   Genes: WP_053400706.1 or WP_053403778.1

92. Phosphomethylpyrimidine kinase, EC 2.7.4.7
   4-Amino-2-methyl-5-phosphomethylpyrimidine + ATP -> 2-Methyl-4-amino-5-hydroxymethylpyrimidine diphosphate + ADP  (cytosol)
   Genes: WP_053400706.1 or WP_053403778.1

93. 2-Methyl-4-amino-5-hydroxymethylpyrimidine diphosphatase
   2-Methyl-4-amino-5-hydroxymethylpyrimidine diphosphate + H2O -> 4-Amino-2-methyl-5-phosphomethylpyrimidine + H+ + Phosphate  (cytosol)
   Genes: WP_053399691.1 or WP_053401211.1 or WP_053401348.1

94. Isochorismate synthase, EC 5.4.4.2
   Chorismate <-> Isochorismate  (cytosol)
   Genes: WP_053400748.1

95. 3-methyl-2-oxobutanoate hydroxymethyltransferase, EC 2.1.2.11
   3-Methyl-2-oxobutanoate + H2O + 5,10-Methylenetetrahydrofolate -> 2-Dehydropantoate + 5,6,7,8-Tetrahydrofolate  (cytosol)
   Genes: WP_053399799.1

96. 2-dehydropantoate 2-reductase, EC 1.1.1.169
   2-Dehydropantoate + H+ + NADPH -> NADP+ + (R)-Pantoate  (cytosol)
   Genes: WP_053401429.1 or WP_053401577.1 or WP_053403382.1

97. NAD diphosphatase, EC 3.6.1.9
   H2O + NAD+ -> AMP + 2 H+ + NMN  (cytosol)
   Genes: WP_053403206.1

98. Nicotinamide-nucleotide adenylyltransferase, EC 2.7.7.18
   ATP + H+ + NMN -> NAD+ + Diphosphate  (cytosol)
   Genes: WP_053402049.1

99. NAD kinase, EC 2.7.1.23
   ATP + NAD+ -> ADP + H+ + NADP+  (cytosol)
   Genes: WP_053399465.1 or WP_053400832.1

100. NAD nucleosidase, EC 3.5.1.-
   H2O + NAD+ -> ADPribose + H+ + Nicotinamide  (cytosol)

101. Nicotinamidase, EC 3.5.1.19
   H2O + Nicotinamide -> Nicotinate + Ammonium  (cytosol)
   Genes: WP_053401068.1 or WP_053401902.1 or WP_053401968.1 or WP_053401977.1 or WP_053403656.1

102. NAD synthase (nh3), EC 6.3.1.5
   ATP + Deamino-NAD+ + Ammonium -> AMP + H+ + NAD+ + Diphosphate  (cytosol)
   Genes: WP_053399640.1 or WP_053402794.1

103. Phosphopantothenoylcysteine decarboxylase, EC 4.1.1.36
   N-((R)-4-Phosphopantothenoyl)-L-cysteine + H+ -> CO2 + Pantetheine 4'-phosphate  (cytosol)
   Genes: WP_053403402.1

104. Pantetheine-phosphate adenylyltransferase, EC 2.7.7.3
   ATP + H+ + Pantetheine 4'-phosphate -> Dephospho-CoA + Diphosphate  (cytosol)
   Genes: WP_053403395.1 or WP_053403493.1

105. Dephospho-CoA kinase, EC 2.7.1.24
   ATP + Dephospho-CoA -> ADP + CoA + H+  (cytosol)
   Genes: WP_053400869.1 or WP_083446582.1

106. O-succinylbenzoate-CoA synthase, EC 4.2.1.113
   2-Succinyl-6-hydroxy-2,4-cyclohexadiene-1-carboxylate -> H2O + O-Succinylbenzoate  (cytosol)
   Genes: WP_053400752.1

107. O-succinylbenzoate-CoA ligase, EC 6.2.1.26
   ATP + CoA + O-Succinylbenzoate -> AMP + Diphosphate + O-Succinylbenzoyl-CoA  (cytosol)
   Genes: WP_053401038.1

108. Naphthoate synthase, EC 4.1.3.36
   O-Succinylbenzoyl-CoA -> CoA + 1,4-Dihydroxy-2-naphthoate  (cytosol)
   Genes: WP_053400751.1

Subsystem: Cofactor and Prosthetic Group Biosynthesis